A KEGG organism pathway
Organism: Oryx dammah (scimitar-horned oryx) (Eukaryotes > Animals > Mammals > Artiodactyla)
Genes are placed on KEGG's reference pathway by orthology. The organism may not use every step.

Interactions and regulation (reference wiring, genes placed by orthology):
Key: -> activation, -| inhibition, => induced expression, =| repressed expression, --- binding, -+- dissociation, ..> indirect effect, -/- lost interaction, ... state change.
AGTR1 group (AGTR1, EDNRA, EDNRB, ADRA1A, ADRA1B, ADRA1D, ADRA2A, ADRA2B, ADRA2C, 120860293 [ADRA1A]) -> GNAQ/GNA11; GNA12/GNA13
AGTR1 group -> TRPC6 (indirect effect)
GNAQ/GNA11 -> PLCB2 group (PLCB2, PLCB4, PLCB1, PLCB3)
PLCB2 group -> D-myo-Inositol 1,4,5-trisphosphate
D-myo-Inositol 1,4,5-trisphosphate -> ITPR1/ITPR2/ITPR3
GNA12/GNA13 -> RHOA (indirect effect)
RHOA -> ROCK1/ROCK2
ROCK1/ROCK2 -| PPP1CB group (PPP1CB, PPP1CC, PPP1CA, PPP1R12A) (phosphorylation)
PPP1CB group -| MYL9 (phosphorylation)
PPP3CA group (PPP3CA, PPP3CB, PPP3CC, PPP3R1, PPP3R2) -> NFATC1 group (NFATC1, NFATC2, NFATC3, NFATC4) (dephosphorylation)
NFATC1 group --- MEF2A group (MEF2A, MEF2B, MEF2C, MEF2D); the complex of GATA4 + SRF
NFATC1 group => MYH6/120853439 [MYH6_7]; NPPB; TRPC6
Calcium cation -> CALM2 group (CALM2, CALM1, CALM3, CALML6, 120852515 [CALM], 120853084 [CALM], 120858425 [CALM], 120860890 [CALM], 120869481 [CALM], 120879484 [CALM])
CALM2 group -> MYLK2 group (MYLK2, MYLK, MYLK3, 120869929 [MYLK])
MYLK2 group -> MYL9 (phosphorylation)
NPPA -> NPR1
NPR1 -> 3',5'-Cyclic GMP
3',5'-Cyclic GMP -> PRKG1/PRKG2; CNGA1/120873324 [CNGB1]; PDE2A
3',5'-Cyclic GMP -| PDE3A/PDE3B
PRKG1/PRKG2 -> SLC8A1/SLC8A3/SLC8A2; ATP1A2 group (ATP1A2, ATP1A4, ATP1A1, ATP1A3, ATP1B3, ATP1B2, ATP1B1, ATP1B4, FXYD2, 120853069 [ATP1B]); ATP2B1/ATP2B2/ATP2B3
PRKG1/PRKG2 -> PRKCE (indirect effect)
PRKG1/PRKG2 -> KCNMA1 group (KCNMA1, KCNU1, KCNMB1, KCNMB2, KCNMB3, KCNMB4); RGS2; GTF2I; IRAG1; PLN; CREB1 group (CREB1, ATF2, ATF4, CREB3L4, CREB3L3, CREB3L1, CREB3L2, CREB3, CREB5, ATF6B); BAD; VASP; RAF1; PPP1CB group (phosphorylation)
PRKG1/PRKG2 -| TRPC6; CACNA1C group (CACNA1C, CACNA1D, CACNA1F, CACNA1S); PLCB2 group (phosphorylation)
RGS2 -| GNAQ/GNA11 (indirect effect)
KCNMA1 group -| CACNA1C group
IRAG1 -| ITPR1/ITPR2/ITPR3
PLN --- ATP2A3/ATP2A2/ATP2A1
PRKCE -> KCNJ8
RAF1 -> MAP2K1/MAP2K2/120860906 [MAP2K1] (phosphorylation)
MAP2K1/MAP2K2/120860906 [MAP2K1] -> MAPK1/MAPK3/120882996 [ERK] (phosphorylation)
NPPB -> NPR1
NPPC -> NPR2
NPR2 -> 3',5'-Cyclic GMP
ADCY1 group (ADCY1, ADCY2, ADCY3, ADCY4, ADCY5, ADCY7, ADCY8, ADCY9, 120858160 [ADCY6], 120861292 [ADCY6]) -> 3',5'-Cyclic AMP
Hydrogen peroxide -> PRKCE (indirect effect)
PRKCE -| VDAC1 group (VDAC1, VDAC2, VDAC3, SLC25A4, SLC25A31, SLC25A5, SLC25A6, PPIF, 120853636 [VDAC3], 120862122 [SLC25A4S])
INS -> INSR
INSR -> IRS1 group (IRS1, IRS2, IRS4, 120879389 [IRS3])
IRS1 group -> PIK3CG/PIK3R5/PIK3R6
PIK3CG/PIK3R5/PIK3R6 -> AKT2/AKT1/AKT3
AKT2/AKT1/AKT3 -> NOS3 (phosphorylation)
NOS3 -> Nitric oxide
Nitric oxide -> GUCY1A1 group (GUCY1A1, GUCY1A2, GUCY1B1, 120882898 [GUCY1B])
GUCY1A1 group -> 3',5'-Cyclic GMP
KNG1 -> BDKRB2
BDKRB2 -> GNAI3/GNAI2/GNAI1
GNAI3/GNAI2/GNAI1 -> PIK3CG/PIK3R5/PIK3R6
Adenosine -> ADORA1
ADORA1 -> GNAI3/GNAI2/GNAI1
OPRD1 -> GNAI3/GNAI2/GNAI1
ADRB1/ADRB2/ADRB3 -> GNAI3/GNAI2/GNAI1
GNAI3/GNAI2/GNAI1 -> NOS3

Genes:
MYLK2 (120868758): myosin light chain kinase 2, skeletal/cardiac muscle [K00907; EC 2.7.11.18]
120869929: myosin light chain kinase family member 4-like [K00907; EC 2.7.11.18]
MYLK (120870611): myosin light chain kinase, smooth muscle isoform X1 [K00907; EC 2.7.11.18]
MYLK3 (120872918): myosin light chain kinase 3 isoform X1 [K00907; EC 2.7.11.18]
FXYD2 (120876304): sodium/potassium-transporting ATPase subunit gamma isoform X1 [K01538]
ATP1A2 (120855582): sodium/potassium-transporting ATPase subunit alpha-2 [K01539; EC 7.2.2.13]
ATP1A4 (120855583): sodium/potassium-transporting ATPase subunit alpha-4 [K01539; EC 7.2.2.13]
ATP1A1 (120856023): sodium/potassium-transporting ATPase subunit alpha-1 isoform X1 [K01539; EC 7.2.2.13]
ATP1A3 (120872368): sodium/potassium-transporting ATPase subunit alpha-3 [K01539; EC 7.2.2.13]
120853069: LOW QUALITY PROTEIN: sodium/potassium-transporting ATPase subunit beta-3-like [K01540]
ATP1B3 (120858125): sodium/potassium-transporting ATPase subunit beta-3 [K01540]
ATP1B2 (120866038): sodium/potassium-transporting ATPase subunit beta-2 [K01540]
ATP1B1 (120880280): sodium/potassium-transporting ATPase subunit beta-1 [K01540]
ATP1B4 (120881515): protein ATP1B4 isoform X1 [K01540]
BAD (120874698): Bcl-2-antagonist of cell death [K02158]
CALM2 (120851742): calmodulin-2 [K02183]
120852515: calmodulin-like protein 4 isoform X1 [K02183]
120853084: calmodulin-1 [K02183]
CALM1 (120853545): calmodulin-1 isoform X1 [K02183]
120858425: calmodulin-1-like [K02183]
120860890: calmodulin-like protein 4 isoform X1 [K02183]
120869481: calmodulin-like [K02183]
CALM3 (120872248): calmodulin-3 [K02183]
120879484: calmodulin-1-like [K02183]
CALML6 (120879826): LOW QUALITY PROTEIN: calmodulin-like protein 6 [K02183]
GTF2I (120878165): transcription initiation factor TFII-I [K03121]
KNG1 (120872422): kininogen-1 isoform X1 [K03898]
BDKRB2 (120875298): B2 bradykinin receptor [K03916]
120860293: alpha-1A adrenergic receptor isoform X1 [K04135]
ADRA1A (120866027): alpha-1A adrenergic receptor isoform X1 [K04135]
ADRA1B (120863360): alpha-1B adrenergic receptor [K04136]
ADRA1D (120868909): alpha-1D adrenergic receptor [K04137]
ADRA2A (120873629): adrenergic receptor alpha-2A [K04138]
ADRA2B (120883534): adrenergic receptor alpha-2B [K04139]
ADRA2C (120861810): adrenergic receptor alpha-2C [K04140]
ADRB1 (120873913): beta-1 adrenergic receptor [K04141]
ADRB2 (120863437): beta-2 adrenergic receptor [K04142]
ADRB3 (120865655): beta-3 adrenergic receptor [K04143]
AGTR1 (120858385): type-1 angiotensin II receptor [K04166]
EDNRA (120871459): endothelin-1 receptor [K04197]
EDNRB (120883031): endothelin receptor type B [K04198]
OPRD1 (120855140): delta-type opioid receptor [K04213]
ADORA1 (120879988): adenosine receptor A1 [K04265]
GNA12 (120882944): guanine nucleotide-binding protein subunit alpha-12 [K04346]
PPP3CA (120861873): serine/threonine-protein phosphatase 2B catalytic subunit alpha isoform isoform X1 [K04348; EC 3.1.3.16]
PPP3CB (120865288): serine/threonine-protein phosphatase 2B catalytic subunit beta isoform isoform X1 [K04348; EC 3.1.3.16]
PPP3CC (120865483): serine/threonine-protein phosphatase 2B catalytic subunit gamma isoform isoform X1 [K04348; EC 3.1.3.16]
RAF1 (120868108): RAF proto-oncogene serine/threonine-protein kinase isoform X1 [K04366; EC 2.7.11.1]
MAP2K1 (120852527): dual specificity mitogen-activated protein kinase kinase 1 isoform X1 [K04368; EC 2.7.12.2]
120860906: dual specificity mitogen-activated protein kinase kinase 1 isoform X1 [K04368; EC 2.7.12.2]
MAP2K2 (120864821): dual specificity mitogen-activated protein kinase kinase 2 isoform X1 [K04369; EC 2.7.12.2]
MAPK1 (120871418): mitogen-activated protein kinase 1 [K04371; EC 2.7.11.24]
MAPK3 (120876943): mitogen-activated protein kinase 3 [K04371; EC 2.7.11.24]
120882996: mitogen-activated protein kinase 1-like [K04371; EC 2.7.11.24]
ATF4 (120857618): cyclic AMP-dependent transcription factor ATF-4 [K04374]
SRF (120870079): serum response factor [K04378]
NFATC1 (120880955): nuclear factor of activated T-cells, cytoplasmic 1 isoform X1 [K04446]
ATF2 (120854293): cyclic AMP-dependent transcription factor ATF-2 isoform X1 [K04450]
MEF2C (120863452): MADS-box transcription enhancer factor 2C [K04454]
AKT2 (120872394): RAC-beta serine/threonine-protein kinase isoform X1 [K04456; EC 2.7.11.1]
AKT1 (120875130): RAC-alpha serine/threonine-protein kinase [K04456; EC 2.7.11.1]
AKT3 (120880303): RAC-gamma serine/threonine-protein kinase isoform X1 [K04456; EC 2.7.11.1]
RHOA (120868267): transforming protein RhoA [K04513]
ROCK1 (120881120): rho-associated protein kinase 1 [K04514; EC 2.7.11.39]
INS (120874170): insulin [K04526]
INSR (120863920): insulin receptor isoform X1 [K04527; EC 2.7.10.1]
GNAI3 (120856729): guanine nucleotide-binding protein G(i) subunit alpha-3 [K04630]
GNAI2 (120868293): guanine nucleotide-binding protein G(i) subunit alpha-2 [K04630]
GNAI1 (120878127): guanine nucleotide-binding protein G(i) subunit alpha-1 [K04630]
GNAQ (120875860): guanine nucleotide-binding protein G(q) subunit alpha [K04634]
GNA11 (120864791): guanine nucleotide-binding protein subunit alpha-11 [K04635]
GNA13 (120866595): guanine nucleotide-binding protein subunit alpha-13 [K04639]
CACNA1C (120857839): voltage-dependent L-type calcium channel subunit alpha-1C isoform X1 [K04850]
CACNA1D (120868392): voltage-dependent L-type calcium channel subunit alpha-1D isoform X1 [K04851]
CACNA1F (120881638): voltage-dependent L-type calcium channel subunit alpha-1F [K04853]
CACNA1S (120880100): voltage-dependent L-type calcium channel subunit alpha-1S isoform X1 [K04857]
KCNMA1 (120865253): calcium-activated potassium channel subunit alpha-1 isoform X1 [K04936]
KCNMB1 (120879688): calcium-activated potassium channel subunit beta-1 isoform X1 [K04937]
KCNMB2 (120856320): calcium-activated potassium channel subunit beta-2 [K04938]
KCNMB3 (120871439): calcium-activated potassium channel subunit beta-3 [K04939]
KCNMB4 (120857747): calcium-activated potassium channel subunit beta-4 [K04941]
CNGA1 (120862096): cGMP-gated cation channel alpha-1 [K04948]
120873324: cyclic nucleotide-gated cation channel beta-1 [K04952]
ITPR1 (120867669): inositol 1,4,5-trisphosphate receptor type 1 isoform X1 [K04958]
ITPR2 (120858499): inositol 1,4,5-trisphosphate receptor type 2 [K04959]
ITPR3 (120869823): inositol 1,4,5-trisphosphate receptor type 3 isoform X1 [K04960]
TRPC6 (120876171): short transient receptor potential channel 6 [K04969]
KCNJ8 (120858931): ATP-sensitive inward rectifier potassium channel 8 [K05001]
KCNU1 (120865644): potassium channel subfamily U member 1 [K05274]
SLC8A1 (120851705): sodium/calcium exchanger 1 isoform X1 [K05849]
SLC8A3 (120852763): sodium/calcium exchanger 3 isoform X1 [K05849]
SLC8A2 (120872225): sodium/calcium exchanger 2 [K05849]
ATP2B1 (120858399): plasma membrane calcium-transporting ATPase 1 isoform X1 [K05850; EC 7.2.2.10]
ATP2B2 (120868133): plasma membrane calcium-transporting ATPase 2 isoform X1 [K05850; EC 7.2.2.10]
ATP2B3 (120881802): plasma membrane calcium-transporting ATPase 3 isoform X1 [K05850; EC 7.2.2.10]
PLN (120862443): cardiac phospholamban [K05852]
ATP2A3 (120866166): sarcoplasmic/endoplasmic reticulum calcium ATPase 3 isoform X1 [K05853; EC 7.2.2.10]
ATP2A2 (120871032): sarcoplasmic/endoplasmic reticulum calcium ATPase 2 [K05853; EC 7.2.2.10]
ATP2A1 (120876547): sarcoplasmic/endoplasmic reticulum calcium ATPase 1 isoform X1 [K05853; EC 7.2.2.10]
PLCB2 (120853216): 1-phosphatidylinositol 4,5-bisphosphate phosphodiesterase beta-2 isoform X1 [K05858; EC 3.1.4.11]
PLCB4 (120869193): 1-phosphatidylinositol 4,5-bisphosphate phosphodiesterase beta-4 isoform X1 [K05858; EC 3.1.4.11]
PLCB1 (120869195): 1-phosphatidylinositol 4,5-bisphosphate phosphodiesterase beta-1 isoform X1 [K05858; EC 3.1.4.11]
PLCB3 (120874626): 1-phosphatidylinositol 4,5-bisphosphate phosphodiesterase beta-3 [K05858; EC 3.1.4.11]
VDAC1 (120863663): voltage-dependent anion-selective channel protein 1 [K05862]
120862122: ADP/ATP translocase 2-like [K05863]
SLC25A4 (120865728): ADP/ATP translocase 1 [K05863]
SLC25A31 (120870953): ADP/ATP translocase 4 [K05863]
SLC25A5 (120881444): ADP/ATP translocase 2 [K05863]
SLC25A6 (120882423): ADP/ATP translocase 3 [K05863]
CREB1 (120854564): cyclic AMP-responsive element-binding protein 1 isoform X1 [K05870]
PPP3R1 (120851376): calcineurin subunit B type 1 [K06268]
PPP3R2 (120864045): calcineurin subunit B type 2 [K06268]
PPP1CB (120851530): serine/threonine-protein phosphatase PP1-beta catalytic subunit [K06269; EC 3.1.3.16]
PPP1CC (120871062): serine/threonine-protein phosphatase PP1-gamma catalytic subunit [K06269; EC 3.1.3.16]
PPP1CA (120874772): serine/threonine-protein phosphatase PP1-alpha catalytic subunit [K06269; EC 3.1.3.16]
PPP1R12A (120858445): protein phosphatase 1 regulatory subunit 12A [K06270]
VASP (120872313): vasodilator-stimulated phosphoprotein isoform X1 [K06274]
IRS2 (120883252): insulin receptor substrate 2 [K07187]
PRKG1 (120873771): cGMP-dependent protein kinase 1 isoform X1 [K07376; EC 2.7.11.12]
ADCY1 (120877473): adenylate cyclase type 1 [K08041; EC 4.6.1.1]
ADCY2 (120879368): adenylate cyclase type 2 [K08042; EC 4.6.1.1]
ADCY3 (120851596): adenylate cyclase type 3 isoform X1 [K08043; EC 4.6.1.1]
ADCY4 (120853482): adenylate cyclase type 4 [K08044; EC 4.6.1.1]
ADCY5 (120870754): adenylate cyclase type 5 [K08045; EC 4.6.1.1]
120858160: adenylate cyclase 6 [K08046; EC 4.6.1.1]
120861292: adenylate cyclase 6 [K08046; EC 4.6.1.1]
ADCY7 (120872811): adenylate cyclase type 7 isoform X1 [K08047; EC 4.6.1.1]
ADCY8 (120878868): adenylate cyclase type 8 isoform X1 [K08048; EC 4.6.1.1]
ADCY9 (120874335): adenylate cyclase type 9 [K08049; EC 4.6.1.1]
CREB5 (120877414): cyclic AMP-responsive element-binding protein 5 isoform X1 [K09047]
CREB3L4 (120855782): cyclic AMP-responsive element-binding protein 3-like protein 4 isoform X1 [K09048]
CREB3L3 (120864822): cyclic AMP-responsive element-binding protein 3-like protein 3 isoform X1 [K09048]
CREB3L1 (120876928): cyclic AMP-responsive element-binding protein 3-like protein 1 isoform X1 [K09048]
CREB3L2 (120877626): cyclic AMP-responsive element-binding protein 3-like protein 2 [K09048]
CREB3 (120880365): cyclic AMP-responsive element-binding protein 3 isoform X1 [K09048]
ATF6B (120870582): cyclic AMP-dependent transcription factor ATF-6 beta isoform X1 [K09049]
GATA4 (120857568): GATA-binding protein 4 [K09183]
MEF2A (120875259): MADS-box transcription enhancer factor 2A [K09260]
MEF2B (120864293): MADS-box transcription enhancer factor 2B [K09261]
MEF2D (120855686): myocyte-specific enhancer factor 2D isoform X1 [K09262]
PPIF (120865368): peptidyl-prolyl cis-trans isomerase F, mitochondrial [K09565; EC 5.2.1.8]
GUCY1A1 (120871516): guanylate cyclase soluble subunit alpha-1 [K12318; EC 4.6.1.2]
GUCY1A2 (120876201): guanylate cyclase soluble subunit alpha-2 [K12318; EC 4.6.1.2]
GUCY1B1 (120871518): guanylate cyclase soluble subunit beta-1 isoform X1 [K12319; EC 4.6.1.2]
120882898: LOW QUALITY PROTEIN: guanylate cyclase soluble subunit beta-2-like [K12319; EC 4.6.1.2]
NPR1 (120855776): atrial natriuretic peptide receptor 1 [K12323; EC 4.6.1.2]
NPR2 (120881127): LOW QUALITY PROTEIN: atrial natriuretic peptide receptor 2 [K12324; EC 4.6.1.2]
NPPA (120880230): natriuretic peptides A [K12334]
NPPB (120879842): natriuretic peptide B [K12335]
NPPC (120854258): natriuretic peptide C [K12336]
IRAG1 (120876460): inositol 1,4,5-triphosphate receptor-associated 1 [K12337]
MYL9 (120868649): myosin regulatory light polypeptide 9 [K12755]
NOS3 (120877875): nitric oxide synthase, endothelial [K13242; EC 1.14.13.39]
PDE3B (120876424): cGMP-inhibited 3',5'-cyclic phosphodiesterase B isoform X1 [K13296; EC 3.1.4.17]
PDE5A (120862266): cGMP-specific 3',5'-cyclic phosphodiesterase [K13762; EC 3.1.4.35]
VDAC2 (120865264): voltage-dependent anion-selective channel protein 2 [K15040]
120853636: LOW QUALITY PROTEIN: uncharacterized protein LOC120853636 [K15041]
VDAC3 (120865850): voltage-dependent anion-selective channel protein 3 isoform X1 [K15041]
IRS1 (120854447): insulin receptor substrate 1 [K16172]
NFATC2 (120869072): nuclear factor of activated T-cells, cytoplasmic 2 isoform X1 [K17332]
NFATC3 (120872701): nuclear factor of activated T-cells, cytoplasmic 3 isoform X1 [K17333]
NFATC4 (120853486): nuclear factor of activated T-cells, cytoplasmic 4 isoform X1 [K17334]
ROCK2 (120851858): rho-associated protein kinase 2 isoform X1 [K17388; EC 2.7.11.39]
120879389: insulin receptor substrate 1-like [K17445]
IRS4 (120881381): insulin receptor substrate 4 [K17446]
MYH6 (120853438): myosin-6 isoform X1 [K17751]
120853439: myosin-7 [K17751]
PRKCE (120851733): protein kinase C epsilon type isoform X1 [K18050; EC 2.7.11.13]
RGS2 (120879902): regulator of G-protein signaling 2 [K18154]
PDE2A (120876738): cGMP-dependent 3',5'-cyclic phosphodiesterase isoform X1 [K18283; EC 3.1.4.17]
PDE3A (120858919): cGMP-inhibited 3',5'-cyclic phosphodiesterase A [K19021; EC 3.1.4.17]
PRKG2 (120861498): cGMP-dependent protein kinase 2 isoform X1 [K19477; EC 2.7.11.12]
PIK3CG (120878175): phosphatidylinositol 4,5-bisphosphate 3-kinase catalytic subunit gamma isoform [K21289; EC 2.7.1.153]
PIK3R5 (120865992): phosphoinositide 3-kinase regulatory subunit 5 isoform X1 [K21290]
PIK3R6 (120865994): phosphoinositide 3-kinase regulatory subunit 6 [K21290]

The pathway described above: cGMP-PKG signaling pathway - Oryx dammah (scimitar-horned oryx)
KEGG pathway oda04022
Class: Environmental Information Processing > Signal transduction
